# Glycosylphosphatidylinositol (GPI)-anchor biosynthesis - Aspergillus clavatus
KEGG pathway act00563
Organism: Aspergillus clavatus (Eukaryotes > Fungi > Ascomycetes > Eurotiomycetes)
The steps and any description are KEGG's general ones. This genome's genes are matched to them by orthology.
Class: Metabolism > Glycan biosynthesis and metabolism

[GPI-anchor biosynthesis, core oligosaccharide (module M00065, partly present)]
(1) 1-Phosphatidyl-D-myo-inositol => (GlcNAc)1 (Ino-P)1. UDP-N-acetyl-D-glucosamine + 1-Phosphatidyl-D-myo-inositol <=> UDP + G00143 (R05916, EC 2.4.1.198). Catalysed by phosphatidylinositol N-acetylglucosaminyltransferase subunit A: ACLA_018560; phosphatidylinositol N-acetylglucosaminyltransferase subunit H: ACLA_041060; phosphatidylinositol N-acetylglucosaminyltransferase subunit C: ACLA_035110; phosphatidylinositol N-acetylglucosaminyltransferase subunit Q: ACLA_037710; phosphatidylinositol N-acetylglucosaminyltransferase subunit P: ACLA_003520; dolichol phosphate-mannose biosynthesis regulatory protein: ACLA_031500.
(2) (GlcNAc)1 (Ino-P)1 => (GlcN)1 (Ino-P)1. G00143 + H2O <=> G00144 + Acetate (R05917, EC 3.5.1.89). Catalysed by N-acetylglucosaminylphosphatidylinositol deacetylase: ACLA_015600.
(3) (GlcN)1 (Ino-P)1 => (GlcN)1 (Ino(acyl)-P)1. G00144 + Palmitoyl-CoA <=> G00145 + CoA (R05918, EC 2.3.-.-). Catalysed by glucosaminylphosphatidylinositol acyltransferase: ACLA_020490.
(4) (GlcN)1 (Ino(acyl)-P)1 => (GlcN)1 (Ino(acyl)-P)1 (Man)1. Dolichyl phosphate D-mannose + G00145 <=> Dolichyl phosphate + G00146 (R05919, EC 2.4.1.-). Catalysed by GPI mannosyltransferase 1 subunit M: ACLA_066260.
(5) (GlcN)1 (Ino(acyl)-P)1 (Man)1 <=> (GlcN)1 (Ino(acyl)-P)1 (Man)2. G00146 + Dolichyl phosphate D-mannose <=> G13128 + Dolichyl phosphate (R12350, EC 2.4.1.-). Catalysed by GPI mannosyltransferase 2: ACLA_050370.
(6) (GlcN)1 (Ino(acyl)-P)1 (Man)2 <=> (GlcN)1 (Ino(acyl)-P)1 (Man)2 (EtN)1 (P)1. G13128 + Phosphatidylethanolamine <=> G00148 + 1,2-Diacyl-sn-glycerol (R12351, EC 2.7.-.-). Catalysed by GPI ethanolamine phosphate transferase 1: ACLA_054460.
(7) (GlcN)1 (Ino(acyl)-P)1 (Man)2 (EtN)1 (P)1 => (GlcN)1 (Ino(acyl)-P)1 (Man)3 (EtN)1 (P)1. Dolichyl phosphate D-mannose + G00148 <=> Dolichyl phosphate + G00149 (R05922, EC 2.4.1.-). Catalysed by GPI mannosyltransferase 3: ACLA_048500.
(8) (GlcN)1 (Ino(acyl)-P)1 (Man)3 (EtN)1 (P)1 => (GlcN)1 (Ino(acyl)-P)1 (Man)3 (EtN)2 (P)2. Phosphatidylethanolamine + G00149 <=> 1,2-Diacyl-sn-glycerol + G13044 (R08107, EC 2.7.-.-). Catalysed by GPI ethanolamine phosphate transferase 2/3 subunit F: ACLA_094380; GPI ethanolamine phosphate transferase 3 subunit O: ACLA_096310.
(9) (GlcN)1 (Ino(acyl)-P)1 (Man)3 (EtN)2 (P)2 => (GlcN)1 (Ino(acyl)-P)1 (Man)3 (EtN)3 (P)3. Phosphatidylethanolamine + G13044 <=> 1,2-Diacyl-sn-glycerol + G13152 (R12702, EC 2.7.-.-). Catalysed by GPI ethanolamine phosphate transferase 2/3 subunit F: ACLA_094380; ethanolamine phosphate transferase 2 subunit G: ACLA_095280.

[GPI-anchor remodeling (module M00983, partly present)]
(1) C22970 => C22971. C22970 + H2O <=> C22971 + Hexadecanoic acid (R13398, EC 3.-.-.-). Catalysed by GPI inositol-deacylase: ACLA_007230.
(2) C22971 => C22963. C22971 + H2O <=> C22963 + Ethanolamine phosphate (R13399, EC 3.1.-.-). Catalysed by ethanolamine phosphate phosphodiesterase: ACLA_072930, ACLA_091160.
(3) C22963 => C22964. C22963 + H2O <=> C22964 + Unsaturated fatty acid (R13394, EC 3.1.1.-). Catalysed by post-GPI attachment to proteins factor 3: ACLA_028260.
(4) C22964 => C22965. Reaction R13396. No gene is listed for this step.

[Further reactions]
* Dolichyl phosphate D-mannose + (GlcN)1 (Ino(acyl)-P)1 (Man)3 (EtN)1 (P)1 => (GlcN)1 (Ino(acyl)-P)1 (Man)4 (EtN)1 (P)1. Dolichyl phosphate D-mannose + G00149 <=> Dolichyl phosphate + G00140 (R07129, EC 2.4.1.-). Catalysed by GPI mannosyltransferase 4: ACLA_009320.
* (GlcN)1 (Ino(acyl)-P)1 (Man)4 (EtN)1 (P)1 + Phosphatidylethanolamine => (GlcN)1 (Ino(acyl)-P)1 (Man)4 (EtN)2 (P)2. Phosphatidylethanolamine + G00140 <=> 1,2-Diacyl-sn-glycerol + G00141 (R05923, EC 2.7.-.-). Catalysed by GPI ethanolamine phosphate transferase 2/3 subunit F: ACLA_094380; GPI ethanolamine phosphate transferase 3 subunit O: ACLA_096310.
* (GlcN)1 (Ino(acyl)-P)1 (Man)4 (EtN)2 (P)2 + Phosphatidylethanolamine => (GlcN)1 (Ino(acyl)-P)1 (Man)4 (EtN)3 (P)3. Phosphatidylethanolamine + G00141 <=> 1,2-Diacyl-sn-glycerol + G00151 (R05924, EC 2.7.-.-). Catalysed by GPI ethanolamine phosphate transferase 2/3 subunit F: ACLA_094380; ethanolamine phosphate transferase 2 subunit G: ACLA_095280.
* C22972 => Hexadecanoic acid + C22966. C22972 + H2O <=> C22966 + Hexadecanoic acid (R12687, EC 3.-.-.-). Catalysed by GPI inositol-deacylase: ACLA_007230.
* C22966 => C22967. C22966 + H2O <=> C22967 + Unsaturated fatty acid (R13395, EC 3.1.1.-). Catalysed by post-GPI attachment to proteins factor 3: ACLA_028260.
* Cerotoyl-CoA + C22967 => C22968. C22967 + Cerotoyl-CoA <=> C22968 + CoA (R13397). Catalysed by membrane-bound O-acyltransferase GUP1_2: ACLA_089610.
* (GlcN)1 (Man)4 (EtN)1 (P)1 (protein)1 (Cer)1 (Ino-P)1 => (GlcN)1 (Man)5 (EtN)1 (P)1 (protein)1 (Cer)1 (Ino-P)1. GDP-D-mannose + G13356 <=> GDP + G13357 (R13393, EC 2.4.1.-). Catalysed by alpha1,3-mannosyltransferase: ACLA_001460.

[Other genes on the map]
* ACLA_086010: GPI transamidase component (GAA1), putative [K05289]
* ACLA_020040: GPI anchored transmidase, putative [K05290]
* ACLA_088980: GPI transamidase component PIG-S, putative [K05291]
* ACLA_083390: GPI transamidase component Gpi16, putative [K05292]
* ACLA_047560: GPI transamidase component PIG-U, putative [K05293]
* ACLA_037510: integral plasma membrane protein, putative [K27881]
